Arginine biosynthesis in Porticoccaceae bacterium LTM1

Genome GCA_030252795.1 (Gammaproteobacteria); 12 of 12 orthologous groups present.

- ArgA, N-acetylglutamate synthase (COG1246; EC 2.3.1.1): QP938_00720 (WIO74457.1, 433 aa), QP938_12230 (WIO74056.1, 290 aa), QP938_12560 (WIO74119.1, 146 aa)
  L-glutamate + acetyl-CoA = N-acetyl-L-glutamate + CoA + H(+)
- ArgJ, Glutamate N-acetyltransferase (ornithine transacetylase) (COG1364; EC 2.3.1.1;EC 2.3.1.35): QP938_02860 (WIO74864.1, 404 aa)
  L-glutamate + acetyl-CoA = N-acetyl-L-glutamate + CoA + H(+); N(2)-acetyl-L-ornithine + L-glutamate = N-acetyl-L-glutamate + L-ornithine
- ArgB, N-acetylglutamate kinase (COG0548; EC 2.7.2.8): QP938_00390 (WIO74394.1, 299 aa), QP938_00720 (WIO74457.1, 433 aa)
  N-acetyl-L-glutamate + ATP = N-acetyl-L-glutamyl 5-phosphate + ADP
- ArgC, N-acetyl-gamma-glutamylphosphate reductase (COG0002; EC 1.2.1.38): QP938_00930 (WIO74499.1, 343 aa)
  N-acetyl-L-glutamate 5-semialdehyde + phosphate + NADP(+) = N-acetyl-L-glutamyl 5-phosphate + NADPH + H(+)
- ArgD, Acetylornithine aminotransferase (COG0160; EC 2.6.1.11): QP938_03150 (WIO74916.1, 434 aa), QP938_04985 (WIO75267.1, 425 aa), QP938_12615 (WIO74130.1, 428 aa)
  N(2)-acetyl-L-ornithine + 2-oxoglutarate = N-acetyl-L-glutamate 5-semialdehyde + L-glutamate
- ArgD, Acetylornithine aminotransferase (COG4992; EC 2.6.1.11;EC 2.6.1.17): QP938_04160 (WIO75110.1, 389 aa), QP938_07710 (WIO73198.1, 493 aa)
  N(2)-acetyl-L-ornithine + 2-oxoglutarate = N-acetyl-L-glutamate 5-semialdehyde + L-glutamate; N-succinyl-(2S,6S)-2,6-diaminopimelate + 2-oxoglutarate = (S)-2-succinylamino-6-oxoheptanedioate + L-glutamate
- ArgE, Acetylornithine deacetylase (COG0624; EC 3.5.1.16): QP938_05000 (WIO75270.1, 378 aa)
  N(2)-acetyl-L-ornithine + H2O = L-ornithine + acetate
- CarA, Carbamoylphosphate synthase small subunit (COG0505; EC 6.3.5.5): QP938_10955 (WIO73807.1, 387 aa)
  hydrogencarbonate + L-glutamine + 2 ATP + H2O = carbamoyl phosphate + L-glutamate + 2 ADP + phosphate + 2 H(+)
- CarB, Carbamoylphosphate synthase large subunit (COG0458; EC 6.3.5.5): QP938_10950 (WIO73806.1, 1071 aa)
  hydrogencarbonate + L-glutamine + 2 ATP + H2O = carbamoyl phosphate + L-glutamate + 2 ADP + phosphate + 2 H(+)
- ArgF, Ornithine carbamoyltransferase (COG0078; EC 2.1.3.3): QP938_04155 (WIO75109.1, 304 aa)
  carbamoyl phosphate + L-ornithine = L-citrulline + phosphate + H(+)
- ArgG, Argininosuccinate synthase (COG0137; EC 6.3.4.5): QP938_03970 (WIO75074.1, 406 aa)
  L-citrulline + L-aspartate + ATP = 2-(N(omega)-L-arginino)succinate + AMP + diphosphate + H(+)
- ArgH, Argininosuccinate lyase (COG0165; EC 4.3.2.1): QP938_03555 (WIO74993.1, 464 aa)
  2-(N(omega)-L-arginino)succinate = fumarate + L-arginine
